N-acetylmuramate degradation in Parolsenella catena

Class: Amino-sugar metabolism. Proteins placed by automatic annotation (unreviewed entries).

Member: N-acetylmuramic acid 6-phosphate etherase (EC 4.2.1.126). Genes: murQ (Pcatena_11810, A0A3G9K7V3)
  N-acetyl-D-muramate 6-phosphate + H2O = N-acetyl-D-glucosamine 6-phosphate + (R)-lactate [RHEA:26410]
